UDP-α-D-glucuronate biosynthesis (from UDP-glucose)

Organism: Cucumis melo
Source: MuskmelonCyc enzyme list, placed on PMN pathways by enzyme name (computationally predicted pathway/genome database)

Reactions in order:
1. UDP-α-D-glucose + H2O + 2 NAD+ => UDP-α-D-glucuronate + 2 NADH + 3 H+ (EC 1.1.1.22; UGD-RXN)
   enzyme: UDP-glucose 6-dehydrogenase, encoded by MELO3C016068.2, MELO3C017213.2, MELO3C011431.2

Genes (3): MELO3C016068.2, MELO3C017213.2, MELO3C011431.2

Identifier: PWY-7346
Synonyms: UDP-α-D-glucuronate biosynthesis; UDP-glucuronic acid biosynthesis (from UDP-glucose); UDP-GlcA biosynthesis
Pathway class: UDP-sugar Biosynthesis
Part of: UDP-α-D-xylose biosynthesis
Linked pathways: UDP-α-D-glucose -> UDP-α-D-glucose biosynthesis I
Evidence in the reference record: experimental

Summary (from the reference record of this pathway):
General Background UDP-α-D-glucuronate is a common compound found in all kingdoms of life. In some Gram-negative bacteria it is a precursor for synthesis of the O-antigen, a component of the outer membrane lipopolysaccharides (see superpathway of UDP-glucose-derived O-antigen building blocks biosynthesis), or of cell wall components such as colanic acid (see colanic acid building blocks biosynthesis). In some Gram-positive bacteria it is involved in the synthesis of the capsular polysaccharide [PMID 7929009]. In plants a large amount of the cell-wall biomass is derived from UDP-α-D-glucuronate through the complex interconversion of nucleotide sugars (for review see [PMID 15134748]). UDP-α-D-glucuronate is converted to a number of other sugars including UDP-α-D-galacturonate, UDP-α-D-xylose and UDP-β-L-arabinopyranose (see UDP-sugars interconversion), which form diverse plant cell wall hemicellulose polymers. In animals UDP-α-D-glucuronate is an intermediate in the synthesis of L-ascorbate by certain organsisms (see L-ascorbate biosynthesis IV and L-ascorbate biosynthesis V). The other anomeric form, β-D-glucuronate, is found in glycosaminoglycan side chains of proteoglycan core proteins and polymers, such as hyaluronan and chondroitin sulfate. It is also the substrate for liver glucuronosyltransferases that glucuronidate xenobiotics and some endogenous compounds in an important pathway for the metabolism of toxins and drugs. The resulting glucuronides are rapidly excreted through the biliary tract or kidneys (in [PMID 9737970]). About This Pathway The most common route for formation of UDP-α-D-glucuronate is by the hydroxylation of UDP-α-D-glucose, catalyzed by EC 1.1.1.22, UDP-glucose 6-dehydrogenase. A second route has been observed in plants, starting with the polyol myo-inositol (see UDP-α-D-glucuronate biosynthesis (from myo-inositol)).
